# Tyrosine metabolism - Bombus huntii (Hunt bumble bee)
KEGG pathway bhun00350
Organism: Bombus huntii (Hunt bumble bee) (Eukaryotes > Animals > Insects > Hymenoptera)
Projected from a reference pathway through KEGG orthologs, so not all of it need apply to this organism.
Class: Metabolism > Amino acid metabolism

[Tyrosine degradation, tyrosine => homogentisate (module M00044, complete in this genome)]
(1) L-Tyrosine <=> 3-(4-Hydroxyphenyl)pyruvate. L-Tyrosine + 2-Oxoglutarate <=> 3-(4-Hydroxyphenyl)pyruvate + L-Glutamate (R00734, EC 2.6.1.1, 2.6.1.5). Catalysed by tyrosine aminotransferase: Tat (126871493); aspartate aminotransferase, cytoplasmic: Got1 (126870074); aspartate aminotransferase, mitochondrial: Got2 (126864486).
(2) 3-(4-Hydroxyphenyl)pyruvate => Homogentisate. 3-(4-Hydroxyphenyl)pyruvate + Oxygen <=> Homogentisate + CO2 (R02521, EC 1.13.11.27). Catalysed by 4-hydroxyphenylpyruvate dioxygenase: Hpd (126865329).
(3) Homogentisate => 4-Maleylacetoacetate. Homogentisate + Oxygen <=> 4-Maleylacetoacetate (R02519, EC 1.13.11.5). Catalysed by homogentisate 1,2-dioxygenase: hgo (126864812).
(4) 4-Maleylacetoacetate <=> 4-Fumarylacetoacetate (R03181, EC 5.2.1.2). Catalysed by maleylacetoacetate isomerase: 126872066.
(5) 4-Fumarylacetoacetate => Acetoacetate + Fumarate. Acetoacetate + Fumarate <=> 4-Fumarylacetoacetate + H2O (R01364, EC 3.7.1.2). Catalysed by fumarylacetoacetase: Faa (126872325).

[Catecholamine biosynthesis, tyrosine => dopamine => noradrenaline => adrenaline (module M00042, partly present)]
(1) L-Tyrosine => 3,4-Dihydroxy-L-phenylalanine. Tetrahydrobiopterin + L-Tyrosine + Oxygen <=> 3,4-Dihydroxy-L-phenylalanine + Dihydrobiopterin + H2O (R01815, EC 1.14.16.2). Catalysed by tyrosine 3-monooxygenase: ple (126871895).
(2) 3,4-Dihydroxy-L-phenylalanine => Dopamine. 3,4-Dihydroxy-L-phenylalanine <=> Dopamine + CO2 (R02080, EC 4.1.1.28). Catalysed by aromatic-L-amino-acid/L-tryptophan decarboxylase: 126871056, Ddc (126871060).
(3) Dopamine => L-Noradrenaline. Dopamine + 2 Ascorbate + Oxygen <=> L-Noradrenaline + 2 Monodehydroascorbate + H2O (R02535, EC 1.14.17.1). Catalysed by dopamine beta-monooxygenase: Tbh (126865196).
(4) L-Noradrenaline => L-Adrenaline. Reaction R02533. No gene is listed for this step.

[Further reactions]
3,4-Dihydroxyphenylacetaldehyde => 3,4-Dihydroxyphenylacetate. 3,4-Dihydroxyphenylacetaldehyde + NAD+ + H2O <=> 3,4-Dihydroxyphenylacetate + NADH + H+ (R03300, EC 1.2.1.5). Catalysed by aldehyde dehydrogenase (NAD(P)+): Aldh-III (126865771).
3,4-Dihydroxyphenylacetaldehyde => 3,4-Dihydroxyphenylacetate. 3,4-Dihydroxyphenylacetaldehyde + NADP+ + H2O <=> 3,4-Dihydroxyphenylacetate + NADPH + H+ (R03302, EC 1.2.1.5). Catalysed by aldehyde dehydrogenase (NAD(P)+): Aldh-III.
L-Tyrosine => Tyramine. L-Tyrosine <=> Tyramine + CO2 (R00736, EC 4.1.1.28). Catalysed by aromatic-L-amino-acid/L-tryptophan decarboxylase: 126871056, Ddc.
Tyramine => 4-Hydroxyphenylacetaldehyde. Tyramine + H2O + Oxygen <=> 4-Hydroxyphenylacetaldehyde + Ammonia + Hydrogen peroxide (R02382, EC 1.4.3.4). Catalysed by monoamine oxidase: 126871297.
4-Hydroxyphenylacetaldehyde <=> 4-Hydroxyphenylacetate. 4-Hydroxyphenylacetaldehyde + NAD+ + H2O <=> 4-Hydroxyphenylacetate + NADH + H+ (R02695, EC 1.2.1.5). Catalysed by aldehyde dehydrogenase (NAD(P)+): Aldh-III.
4-Hydroxyphenylacetaldehyde <=> 4-Hydroxyphenylacetate. 4-Hydroxyphenylacetaldehyde + NADP+ + H2O <=> 4-Hydroxyphenylacetate + NADPH + H+ (R02697, EC 1.2.1.5). Catalysed by aldehyde dehydrogenase (NAD(P)+): Aldh-III.
Dopamine => 3,4-Dihydroxyphenylacetaldehyde. Dopamine + H2O + Oxygen <=> 3,4-Dihydroxyphenylacetaldehyde + Ammonia + Hydrogen peroxide (R04300, EC 1.4.3.4). Catalysed by monoamine oxidase: 126871297.
3-Methoxytyramine => 3-Methoxy-4-hydroxyphenylacetaldehyde. 3-Methoxytyramine + H2O + Oxygen <=> 3-Methoxy-4-hydroxyphenylacetaldehyde + Hydrogen peroxide + Ammonia (R04890, EC 1.4.3.4). Catalysed by monoamine oxidase: 126871297.
3-Methoxy-4-hydroxyphenylacetaldehyde => Homovanillate. 3-Methoxy-4-hydroxyphenylacetaldehyde + NAD+ + H2O <=> Homovanillate + NADH + H+ (R04888, EC 1.2.1.5). Catalysed by aldehyde dehydrogenase (NAD(P)+): Aldh-III.
3-Methoxy-4-hydroxyphenylacetaldehyde => Homovanillate. 3-Methoxy-4-hydroxyphenylacetaldehyde + NADP+ + H2O <=> Homovanillate + NADPH + H+ (R04889, EC 1.2.1.5). Catalysed by aldehyde dehydrogenase (NAD(P)+): Aldh-III.
L-Noradrenaline => 3,4-Dihydroxymandelaldehyde. L-Noradrenaline + H2O + Oxygen <=> 3,4-Dihydroxymandelaldehyde + Ammonia + Hydrogen peroxide (R02532, EC 1.4.3.4). Catalysed by monoamine oxidase: 126871297.
3,4-Dihydroxymandelaldehyde <=> 3,4-Dihydroxymandelate. 3,4-Dihydroxymandelaldehyde + NAD+ + H2O <=> 3,4-Dihydroxymandelate + NADH + H+ (R04882, EC 1.2.1.5). Catalysed by aldehyde dehydrogenase (NAD(P)+): Aldh-III.
3,4-Dihydroxymandelaldehyde <=> 3,4-Dihydroxymandelate. 3,4-Dihydroxymandelaldehyde + NADP+ + H2O <=> 3,4-Dihydroxymandelate + NADPH + H+ (R04883, EC 1.2.1.5). Catalysed by aldehyde dehydrogenase (NAD(P)+): Aldh-III.
L-Normetanephrine => 3-Methoxy-4-hydroxyphenylglycolaldehyde. L-Normetanephrine + H2O + Oxygen <=> 3-Methoxy-4-hydroxyphenylglycolaldehyde + Ammonia + Hydrogen peroxide (R04893, EC 1.4.3.4). Catalysed by monoamine oxidase: 126871297.
3-Methoxy-4-hydroxyphenylglycolaldehyde => 3-Methoxy-4-hydroxymandelate. 3-Methoxy-4-hydroxyphenylglycolaldehyde + NAD+ + H2O <=> 3-Methoxy-4-hydroxymandelate + NADH + H+ (R04891, EC 1.2.1.5). Catalysed by aldehyde dehydrogenase (NAD(P)+): Aldh-III.
3-Methoxy-4-hydroxyphenylglycolaldehyde => 3-Methoxy-4-hydroxymandelate. 3-Methoxy-4-hydroxyphenylglycolaldehyde + NADP+ + H2O <=> 3-Methoxy-4-hydroxymandelate + NADPH + H+ (R04892, EC 1.2.1.5). Catalysed by aldehyde dehydrogenase (NAD(P)+): Aldh-III.
L-Adrenaline => 3,4-Dihydroxymandelaldehyde. L-Adrenaline + H2O + Oxygen <=> 3,4-Dihydroxymandelaldehyde + Methylamine + Hydrogen peroxide (R02919, EC 1.4.3.4). Catalysed by monoamine oxidase: 126871297.
L-Metanephrine => 3-Methoxy-4-hydroxyphenylglycolaldehyde. L-Metanephrine + H2O + Oxygen <=> 3-Methoxy-4-hydroxyphenylglycolaldehyde + Hydrogen peroxide + Methylamine (R04894, EC 1.4.3.4). Catalysed by monoamine oxidase: 126871297.
3,4-Dihydroxyphenylethyleneglycol <=> 3,4-Dihydroxymandelaldehyde. 3,4-Dihydroxyphenylethyleneglycol + NAD+ <=> 3,4-Dihydroxymandelaldehyde + NADH + H+ (R04880, EC 1.1.1.1). Catalysed by S-(hydroxymethyl)glutathione dehydrogenase / alcohol dehydrogenase: Fdh (126867322).

[Other genes on the map]
126864522: aromatic-L-amino-acid decarboxylase-like isoform X1 [K22329; EC 4.1.1.25]
126864524: tyrosine decarboxylase-like [K22329; EC 4.1.1.25]

[Modules complete in this genome]
Tyrosine degradation, tyrosine => homogentisate (M00044)
